Organism: Thelohanellus kitauei. Proteins placed by automatic annotation (unreviewed entries).

Sub-pathway: 5-aminolevulinate from glycine
Step 1 of 1: 5-aminolevulinate synthase (EC 2.3.1.37). Genes: RF11_11073 (A0A0C2IVN2), RF11_01450 (A0A0C2J348)
  succinyl-CoA + glycine + H(+) = 5-aminolevulinate + CO2 + CoA [RHEA:12921]

Not placed at a step:
Other members. Genes: RF11_13901 (A0A0C2I6V5), RF11_14313 (A0A0C2IQ33), RF11_09933 (A0A0C2J202), RF11_00171 (A0A0C2N8Y0)

Pathway: protoporphyrin-IX biosynthesis (porphyrin-containing compound metabolism) in Thelohanellus kitauei.
